One subsystem of Gut microbiome atlas model msp_1801, a genome-scale metabolic model of Haemophilus parahaemolyticus (metagenomic species pangenome msp_1801): 10 reactions.
The model file names no subsystems; reactions are grouped by the subsystem or pathway that their identifiers have in BiGG, VMH, KEGG or MetaCyc, so a group may be only a fragment of its pathway.

1. N6-Acetyl-LL-2,6-diaminoheptanedioate amidohydrolase, EC 3.5.1.47
   H2O + N-acetyl-LL-2,6-diaminopimelate => Acetate + LL-2,6-Diaminopimelate  (cytosol)

2. LL-2,6-Diaminoheptanedioate 2-epimerase, EC 5.1.1.7
   LL-2,6-Diaminopimelate <=> meso-2,6-Diaminopimelate  (cytosol)

3. UDP-N-acetylmuramoyl-L-alanyl-D-glutamate:meso-2,6-, EC 6.3.2.13
   ATP + meso-2,6-Diaminopimelate + UDP-N-acetylmuramoyl-L-alanyl-D-glutamate => ADP + Phosphate + H+ + UDP-N-acetylmuramoyl-L-alanyl-D-gamma-glutamyl-meso-2-6-diaminopimelate  (cytosol)

4. UDP-N-acetylmuramoyl-L-alanyl-D-glutamyl-meso-2,6-, EC 6.3.2.10, 6.3.2.15
   ATP + Ala-Ala + UDP-N-acetylmuramoyl-L-alanyl-D-gamma-glutamyl-meso-2-6-diaminopimelate => ADP + Phosphate + H+ + UDP-N-acetylmuramoyl-L-alanyl-D-glutamyl-6-carboxy-L-lysyl-D-alanyl- D-alanine  (cytosol)

5. Acetyl-L,L-diaminopimelate aminotransferase, EC 2.6.1.-
   2-Oxoglutarate + N-acetyl-LL-2,6-diaminopimelate <=> L-Glutamate + L-2-Acetamido-6-oxopimelate  (cytosol)

6. N-Succinyl-L-2,6-diaminoheptanedioate:2-ocoglytarate, EC 2.6.1.17
   2-Oxoglutarate + N-Succinyl-L-2,6-diaminopimelate <=> L-Glutamate + N-Succinyl-L-2-amino-6-oxopimelate  (cytosol)

7. Succinyl-CoA:2,3,4,5-tetrahydropyridine-2,6-dicarboxylate, EC 2.3.1.117
   CoA + N-Succinyl-L-2-amino-6-oxopimelate => H2O + Succinyl-CoA + tetrahydrodipicolinate  (cytosol)

8. 2,3,4,5-Tetrahydrodipicolinate:NAD+ oxidoreductase, EC 1.3.1.26
   NAD + tetrahydrodipicolinate <=> NADH + H+ + Dihydrodipicolinate  (cytosol)

9. 2,3,4,5-Tetrahydrodipicolinate:NADP+ oxidoreductase, EC 1.3.1.26
   NADP + tetrahydrodipicolinate <=> NADPH + H+ + Dihydrodipicolinate  (cytosol)

10. Acetyl-CoA:L-2,3,4,5-tetrahydrodipicolinate N2-acetyltransferase, EC 2.3.1.89
   H2O + Acetyl-CoA + tetrahydrodipicolinate <=> CoA + L-2-Acetamido-6-oxopimelate  (cytosol)

Subsystem: Lysine biosynthesis